Pathway: Photosynthesis - antenna proteins - Solanum stenotomum
KEGG pathway sstn00196
Organism: Solanum stenotomum (Eukaryotes > Plants > Eudicots > Nightshade family)
Projected from a reference pathway through KEGG orthologs, so not all of it need apply to this organism.
Class: Metabolism > Energy metabolism

The chlorophyll-binding subunits of photosystems I and II are internal antenna light-harvesting proteins of oxygenic photosynthesis. The antenna proteins that exist in phycobilisomes in cyanobacteria and light-harvesting chlorophyll protein complexes in green plants act as peripheral antenna systems, enabling more efficient absorption of light energy.

## Genes
- 125841732: light-harvesting complex II chlorophyll a/b binding protein 1 [K08912]
- 125846545: light-harvesting complex II chlorophyll a/b binding protein 1 [K08912]
- 125846547: light-harvesting complex II chlorophyll a/b binding protein 1 [K08912]
- 125851640: light-harvesting complex II chlorophyll a/b binding protein 1 [K08912]
- 125853304: light-harvesting complex II chlorophyll a/b binding protein 6 [K08917]
- 125853305: light-harvesting complex II chlorophyll a/b binding protein 6 [K08917]
- 125855147: light-harvesting complex II chlorophyll a/b binding protein 7 [K14172]
- 125857416: light-harvesting complex II chlorophyll a/b binding protein 1 [K08912]
- 125857636: light-harvesting complex I chlorophyll a/b binding protein 4 [K08910]
- 125858123: light-harvesting complex II chlorophyll a/b binding protein 1 [K08912]
- 125858124: light-harvesting complex II chlorophyll a/b binding protein 1 [K08912]
- 125858125: light-harvesting complex II chlorophyll a/b binding protein 1 [K08912]
- 125858126: light-harvesting complex II chlorophyll a/b binding protein 1 [K08912]
- 125859197: light-harvesting complex II chlorophyll a/b binding protein 1 [K08912]
- 125859804: light-harvesting complex II chlorophyll a/b binding protein 1 [K08912]
- 125862136: light-harvesting complex II chlorophyll a/b binding protein 2 [K08913]
- 125862236: light-harvesting complex I chlorophyll a/b binding protein 2 [K08908]
- 125864638: light-harvesting complex I chlorophyll a/b binding protein 2 [K08908]
- 125866408: light-harvesting complex I chlorophyll a/b binding protein 3 [K08909]
- 125866771: light-harvesting complex I chlorophyll a/b binding protein 3 [K08909]
- 125867295: light-harvesting complex I chlorophyll a/b binding protein 1 [K08907]
- 125867296: light-harvesting complex I chlorophyll a/b binding protein 1 [K08907]
- 125868206: light-harvesting complex II chlorophyll a/b binding protein 3 [K08914]
- 125871629: light-harvesting complex II chlorophyll a/b binding protein 4 [K08915]
- 125873026: light-harvesting complex I chlorophyll a/b binding protein 4 [K08910]
- 125874938: light-harvesting complex II chlorophyll a/b binding protein 5 [K08916]
- 125875503: light-harvesting complex I chlorophyll a/b binding protein 5 [K08911]
- 125875750: light-harvesting complex II chlorophyll a/b binding protein 2 [K08913]
- 125877996: light-harvesting complex II chlorophyll a/b binding protein 3 [K08914]

## Related pathways
- Photosynthesis
